CTP biosynthesis via de novo pathway in Mariniradius saccharolyticus AK6

Class: Pyrimidine metabolism. Proteins placed by automatic annotation (unreviewed entries).

Sub-pathway: UDP from UMP (UMPK route)
Step 1 of 1: UMP kinase (EC 2.7.4.22). Genes: pyrH (C943_00529, M7XXN0)
  UMP + ATP = UDP + ADP [RHEA:24400]

Sub-pathway: CTP from UDP
Step 2 of 2: CTP synthase (glutamine hydrolyzing) (EC 6.3.4.2). Genes: pyrG (C943_00157, M7XKM5)
  UTP + L-glutamine + ATP + H2O = CTP + L-glutamate + ADP + phosphate + 2 H(+) [RHEA:26426]
  L-glutamine + H2O = L-glutamate + NH4(+) [RHEA:15889]
  UTP + NH4(+) + ATP = CTP + ADP + phosphate + 2 H(+) [RHEA:16597]
